Carbohydrate-active enzymes of one genome, by CAZy family (locus or protein name [GenBank protein]).
Glycoside Hydrolases (GH) in 17 proteins; GlycosylTransferases (GT) in 27 proteins; Carbohydrate Esterases (CE) in 2 proteins; Carbohydrate-Binding Modules (CBM) in 5 proteins

GH3
  HGG83_01710 (NagZ) [YCO41404.1]
GH23
  HGG83_03025 [YCO43541.1]
  HGG83_04425 (MltF) [YCO41884.1]
  HGG83_03580 [YCO43552.1]
GH23+CBM50+CBM50+CBM50
  HGG83_00525 [YCO43497.1]
GH39
  HGG83_05245 (fragment) [YCO42031.1]
  HGG83_05240 (fragment) [YCO42030.1]
GH57
  HGG83_04845 [YCO41959.1]
GH73
  HGG83_12850 (FlgJ) [YCO43403.1]
GH77
  HGG83_04840 (MalQ) [YCO41958.1]
GH103
  HGG83_03215 (MltB) [YCO41668.1]
  HGG83_12640 [YCO43366.1]
GH166
  HGG83_08680 [YCO42657.1]
GH166+CE21
  HGG83_08640 [YCO42649.1]
GHnc
  HGG83_04340 (MltG) [YCO41869.1]
  HGG83_03210 [YCO41667.1]
GT2
  HGG83_05265 [YCO42034.1]
  HGG83_10700 [YCO43017.1]
  HGG83_08050 [YCO42544.1]
GT2+GT2
  HGG83_03460 [YCO43549.1]
GT4
  HGG83_08670 (PelF) [YCO42655.1]
  HGG83_10685 [YCO43014.1]
  HGG83_05235 [YCO42029.1]
  HGG83_05250 [YCO42032.1]
  HGG83_10695 [YCO43016.1]
  HGG83_10680 [YCO43013.1]
  HGG83_05230 [YCO42028.1]
  HGG83_05040 (fragment) [YCO41992.1]
  HGG83_05035 [YCO41991.1]
  HGG83_05605 [YCO42101.1]
GT5
  HGG83_04830 (GlgA) [YCO41956.1]
GT9
  HGG83_05615 (WaaF) [YCO42103.1]
  HGG83_05610 (WaaC) [YCO42102.1]
GT19
  HGG83_00415 (LpxB) [YCO41197.1]
GT28
  HGG83_11075 (MurG) [YCO43088.1]
GT30
  HGG83_10835 [YCO43044.1]
GT35
  HGG83_04825 [YCO41955.1]
GT51
  HGG83_08520 (PbpC) [YCO42632.1]
  HGG83_06100 [YCO42192.1]
  HGG83_04940 (MrcB) [YCO41972.1]
GT119
  HGG83_11070 (FtsW) [YCO43639.1]
  HGG83_03220 (RodA) [YCO41669.1]
GT121
  HGG83_10710 [YCO43019.1]
CE11
  HGG83_11105 [YCO43094.1]
CBM48+GH13
  HGG83_04835 (GlgB) [YCO41957.1]
CBM50
  HGG83_07515 [YCO42450.1]
  HGG83_02670 [YCO41582.1]
  HGG83_10805 [YCO43038.1]

Together, these records describe Thiopseudomonas denitrificans X2.